Primary root development

Organism: Coffea canephora
Source: Plant Reactome R-CCN-9030654; GO: primary root development (GO:0080022)

Inferred computationally, by protein orthology, from the curated rice pathway; names of forms and residue numbers follow that pathway's proteins.

Part of: Root structure development

Steps (the source gives no order):

Step 1. Expression of CINV1
Outputs: GSCOC_T00005837001
Takes place in: cytosol

Step 2. Expression of DGL1
Outputs: Homologues of DGL1
Takes place in: nucleoplasm
Where:
  Homologues of DGL1 = any of GSCOC_T00040302001, GSCOC_T00014314001

Step 3. Expression of GATB
Outputs: Homologues of GATB
Takes place in: mitochondrial matrix
Where:
  Homologues of GATB = any of GSCOC_T00028234001, GSCOC_T00026439001

Step 4. Expression of GLU3
Outputs: GSCOC_T00002590001
Takes place in: plasma membrane

Step 5. Expression of GNA1
Outputs: GSCOC_T00042062001
Takes place in: cytosol

Step 6. Expression of MOGS
Outputs: GSCOC_T00009974001
Takes place in: endoplasmic reticulum membrane

Step 7. Expression of SHB
Outputs: GSCOC_T00005103001
Takes place in: nucleoplasm

Step 8. Expression of SPR1
Outputs: GSCOC_T00018936001
Takes place in: mitochondrion

Step 9. Expression of TOP1
Outputs: GSCOC_T00038819001
Takes place in: nucleoplasm

Step 10. Expression of ORC3
Outputs: GSCOC_T00002512001
Takes place in: nucleoplasm

Step 11. Proteosomal degradation of IAA13
Inputs: Homologues of OsIAA11
Takes place in: nucleoplasm
Where:
  Homologues of OsIAA11 = any of GSCOC_T00026194001, GSCOC_T00023815001

Step 12. Expression of LBD1-8
Outputs: Homologues of LBD1-8
Takes place in: nucleoplasm
Where:
  Homologues of LBD1-8 = any of GSCOC_T00039075001, GSCOC_T00016603001, GSCOC_T00039076001

Participating genes (17): GSCOC_T00002512001, GSCOC_T00002590001, GSCOC_T00005103001, GSCOC_T00005837001, GSCOC_T00009974001, GSCOC_T00014314001, GSCOC_T00016603001, GSCOC_T00018936001, GSCOC_T00023815001, GSCOC_T00026194001, GSCOC_T00026439001, GSCOC_T00028234001, GSCOC_T00038819001, GSCOC_T00039075001, GSCOC_T00039076001, GSCOC_T00040302001, GSCOC_T00042062001